A KEGG organism pathway
Organism: Rhizobium sullae (Prokaryotes > Bacteria > Alphaproteobacteria > Rhizobium)
Projected from a reference pathway through KEGG orthologs, so not all of it need apply to this organism.

Reaction sequence 1 (genes listed for only part of it)
(1) UDP-N-acetyl-alpha-D-glucosamine => UDP-3-O-(3-hydroxytetradecanoyl)-N-acetylglucosamine. (3R)-3-Hydroxytetradecanoyl-[acyl-carrier protein] + UDP-N-acetyl-alpha-D-glucosamine <=> Acyl-carrier protein + UDP-3-O-(3-hydroxytetradecanoyl)-N-acetylglucosamine (R04567, EC 2.3.1.129). Catalysed by UDP-N-acetylglucosamine acyltransferase: lpxA (N2599_09125).
(2) UDP-3-O-(3-hydroxytetradecanoyl)-N-acetylglucosamine => UDP-3-O-(3-hydroxytetradecanoyl)-D-glucosamine. UDP-3-O-(3-hydroxytetradecanoyl)-N-acetylglucosamine + H2O <=> UDP-3-O-(3-hydroxytetradecanoyl)-D-glucosamine + Acetate (R04587, EC 3.5.1.108). Catalysed by UDP-3-O-[3-hydroxymyristoyl] N-acetylglucosamine deacetylase: lpxC (N2599_05375).
(3) UDP-3-O-(3-hydroxytetradecanoyl)-D-glucosamine => UDP-2,3-bis(3-hydroxytetradecanoyl)glucosamine. UDP-3-O-(3-hydroxytetradecanoyl)-D-glucosamine + (3R)-3-Hydroxytetradecanoyl-[acyl-carrier protein] <=> UDP-2,3-bis(3-hydroxytetradecanoyl)glucosamine + Acyl-carrier protein (R04550, EC 2.3.1.191). Catalysed by UDP-3-O-[3-hydroxymyristoyl] glucosamine N-acyltransferase: lpxD (N2599_09135).
(4) UDP-2,3-bis(3-hydroxytetradecanoyl)glucosamine => Lipid X. UDP-2,3-bis(3-hydroxytetradecanoyl)glucosamine + H2O <=> UMP + Lipid X (R04549, EC 3.6.1.54). Catalysed by UDP-2,3-diacylglucosamine hydrolase: lpxI (N2599_09120).
(5) UDP-2,3-bis(3-hydroxytetradecanoyl)glucosamine + Lipid X => Lipid A disaccharide. UDP-2,3-bis(3-hydroxytetradecanoyl)glucosamine + Lipid X <=> UDP + Lipid A disaccharide (R04606, EC 2.4.1.182). Catalysed by lipid-A-disaccharide synthase: lpxB (N2599_09115).
(6) Lipid A disaccharide => 2,3,2'3'-Tetrakis(3-hydroxytetradecanoyl)-D-glucosaminyl-1,6-beta-D-glucosamine 1,4'-bisphosphate. ATP + Lipid A disaccharide <=> ADP + 2,3,2'3'-Tetrakis(3-hydroxytetradecanoyl)-D-glucosaminyl-1,6-beta-D-glucosamine 1,4'-bisphosphate (R04657, EC 2.7.1.130). Catalysed by tetraacyldisaccharide 4'-kinase: lpxK (N2599_02170).
(7) 2,3,2'3'-Tetrakis(3-hydroxytetradecanoyl)-D-glucosaminyl-1,6-beta-D-glucosamine 1,4'-bisphosphate => 3-Deoxy-D-manno-octulosonyl-lipid IV(A). 2,3,2'3'-Tetrakis(3-hydroxytetradecanoyl)-D-glucosaminyl-1,6-beta-D-glucosamine 1,4'-bisphosphate + CMP-3-deoxy-D-manno-octulosonate <=> 3-Deoxy-D-manno-octulosonyl-lipid IV(A) + CMP (R04658, EC 2.4.99.12). Catalysed by 3-deoxy-D-manno-octulosonic-acid transferase: waaA (N2599_02160).
(8) 3-Deoxy-D-manno-octulosonyl-lipid IV(A) => KDO2-lipid IVA. 3-Deoxy-D-manno-octulosonyl-lipid IV(A) + CMP-3-deoxy-D-manno-octulosonate <=> KDO2-lipid IVA + CMP (R05074, EC 2.4.99.13). Catalysed by 3-deoxy-D-manno-octulosonic-acid transferase: waaA.
(9) KDO2-lipid IVA => Lauroyl-KDO2-lipid IV(A). Reaction R05146. No gene is listed for this step.
(10) Lauroyl-KDO2-lipid IV(A) => KDO2-lipid A. Reaction R05075. No gene is listed for this step.

Further reactions
  Lipid IVB => Deacyl-lipid IVB. Lipid IVB + H2O <=> Deacyl-lipid IVB + (R)-3-Hydroxymyristic acid (R12198, EC 3.1.1.-). Catalysed by lipid A 3-O-deacylase: N2599_07760.
  2,3,2'3'-Tetrakis(3-hydroxytetradecanoyl)-D-glucosaminyl-1,6-beta-D-glucosamine 1,4'-bisphosphate => Deacyl-lipid IVA. 2,3,2'3'-Tetrakis(3-hydroxytetradecanoyl)-D-glucosaminyl-1,6-beta-D-glucosamine 1,4'-bisphosphate + H2O <=> Deacyl-lipid IVA + (R)-3-Hydroxymyristic acid (R12199, EC 3.1.1.-). Catalysed by lipid A 3-O-deacylase: N2599_07760.
  3-Deoxy-D-manno-octulosonyl-lipid IV(A) + CMP-3-deoxy-D-manno-octulosonate <=> Di[3-deoxy-D-manno-octulosonyl]-lipid IV(A) + CMP (R06285, EC 2.4.99.13). Catalysed by 3-deoxy-D-manno-octulosonic-acid transferase: waaA.

Other genes on the map
  N2599_06760: lipid

Name of this pathway: Lipopolysaccharide biosynthesis - Rhizobium sullae
KEGG pathway rsul00540
Class: Metabolism > Glycan biosynthesis and metabolism
